Threonine and Lysine Metabolism in Caldanaerobius polysaccharolyticus DSM 13641
Subsystem of EMBL GEMs Caldanaerobius polysaccharolyticus DSM 13641, a genome-scale metabolic model of Caldanaerobius polysaccharolyticus DSM 13641. It holds 14 reactions and 17 genes.
The model file names no subsystems; reactions are grouped by the subsystem or pathway that their identifiers have in BiGG, VMH, KEGG or MetaCyc, so a group may be only a fragment of its pathway.

1. Aspartate kinase (ASPK), EC 2.7.2.4
   L-Aspartate + ATP <-> 4-Phospho-L-aspartate + ADP  (cytosol)
   Genes: WP_026485869.1

2. Aspartate-semialdehyde dehydrogenase (ASAD), EC 1.2.1.11
   L-Aspartate 4-semialdehyde + NADP+ + Phosphate <-> 4-Phospho-L-aspartate + H+ + NADPH  (cytosol)
   Genes: WP_026486019.1

3. L-allo-threonine dehydrogenase (ATHRDHr), EC 1.1.1.381
   L-Allo-threonine + NADP+ <-> L-2-Amino-3-oxobutanoate + H+ + NADPH  (cytosol)
   Genes: WP_026486425.1

4. Homoserine dehydrogenase (NADPH) (HSDy), EC 1.1.1.3
   L-Homoserine + NADP+ <-> L-Aspartate 4-semialdehyde + H+ + NADPH  (cytosol)
   Genes: WP_026486873.1 or WP_035172725.1

5. Dihydrodipicolinate synthase (DHDPS)
   L-Aspartate 4-semialdehyde + Pyruvate -> 2,3-Dihydrodipicolinate + H+ + 2 H2O  (cytosol)
   Genes: WP_026486020.1 or WP_026486769.1

6. Dihydrodipicolinate reductase (NADPH) (DHDPRy), EC 1.3.1.26
   2,3-Dihydrodipicolinate + H+ + NADPH -> NADP+ + 2,3,4,5-Tetrahydrodipicolinate  (cytosol)
   Genes: WP_026486021.1 or WP_084295252.1

7. Tetrahydrodipicolinate succinylase (THDPS), EC 2.3.1.117
   H2O + Succinyl-CoA + 2,3,4,5-Tetrahydrodipicolinate -> CoA + N-Succinyl-2-L-amino-6-oxoheptanedioate  (cytosol)
   Genes: WP_026486022.1

8. Succinyldiaminopimelate transaminase (SDPTA), EC 2.6.1.17
   2-Oxoglutarate + N-Succinyl-LL-2,6-diaminoheptanedioate <-> L-Glutamate + N-Succinyl-2-L-amino-6-oxoheptanedioate  (cytosol)

9. Homoserine kinase (HSK), EC 2.7.1.39
   ATP + L-Homoserine -> ADP + H+ + O-Phospho-L-homoserine  (cytosol)
   Genes: WP_051585798.1

10. Threonine synthase (THRS), EC 4.2.3.1
   H2O + O-Phospho-L-homoserine -> Phosphate + L-Threonine  (cytosol)
   Genes: WP_026486396.1

11. Succinyl-diaminopimelate desuccinylase (SDPDS), EC 3.5.1.18
   H2O + N-Succinyl-LL-2,6-diaminoheptanedioate -> LL-2,6-Diaminoheptanedioate + Succinate  (cytosol)
   Genes: WP_026486055.1 or WP_026487478.1

12. Diaminopimelate epimerase (DAPE), EC 5.1.1.7
   LL-2,6-Diaminoheptanedioate <-> Meso-2,6-Diaminoheptanedioate  (cytosol)
   Genes: WP_026487196.1

13. Diaminopimelate decarboxylase (DAPDC), EC 4.1.1.20
   Meso-2,6-Diaminoheptanedioate + H+ -> CO2 + L-Lysine  (cytosol)
   Genes: WP_035172333.1

14. Lysine decarboxylase (LYSDC), EC 4.1.1.18
   H+ + L-Lysine -> 1,5-Diaminopentane + CO2  (cytosol)
   Genes: WP_026486137.1

Genes: WP_026486019.1, WP_026485869.1, WP_026486425.1, WP_035172333.1, WP_026487196.1, WP_026486021.1, WP_084295252.1, WP_026486020.1, WP_026486769.1, WP_026486873.1, WP_035172725.1, WP_051585798.1, WP_026486137.1, WP_026486055.1, WP_026487478.1, WP_026486022.1, WP_026486396.1